Response to Drought

Organism: Lathyrus sativus
Source: Plant Reactome R-LST-9623744

Inferred computationally, by protein orthology, from the curated rice pathway; names of forms and residue numbers follow that pathway's proteins.

Parent pathway: Responses to stimuli: abiotic stimuli and stresses
Contains the pathways:
- HSFA7/ HSFA6B-regulatory network-induced by drought and ABA.
- Abscisic acid (ABA) mediated signaling

Members (sub-pathways included) (13): gene-LATHSAT_LOCUS14803, gene-LATHSAT_LOCUS15871, gene-LATHSAT_LOCUS16258, gene-LATHSAT_LOCUS17360, gene-LATHSAT_LOCUS1739, gene-LATHSAT_LOCUS19702, gene-LATHSAT_LOCUS21401, gene-LATHSAT_LOCUS22701, gene-LATHSAT_LOCUS29648, gene-LATHSAT_LOCUS7413, gene-LATHSAT_LOCUS742, gene-LATHSAT_LOCUS8200, gene-LATHSAT_LOCUS8841